# Taurine and hypotaurine metabolism - Trinickia violacea
KEGG pathway tvl00430
Organism: Trinickia violacea (Prokaryotes > Bacteria > Betaproteobacteria > Trinickia)
The steps and any description are KEGG's general ones. This genome's genes are matched to them by orthology.
Only part of this genome's gene assignments is listed here.
Class: Metabolism > Metabolism of other amino acids

## Phosphate acetyltransferase-acetate kinase pathway, acetyl-CoA => acetate (module M00579, complete in this genome)
1. Acetyl-CoA <=> Acetyl phosphate. Acetyl-CoA + Orthophosphate <=> CoA + Acetyl phosphate (R00230, EC 2.3.1.8). Catalysed by phosphate acetyltransferase: pta (FAZ95_11750), FAZ95_12370, FAZ95_27695.
2. Acetyl phosphate <=> Acetate. ATP + Acetate <=> ADP + Acetyl phosphate (R00315, EC 2.7.2.1). Catalysed by acetate kinase: FAZ95_12375, FAZ95_27700.

## Further reactions
  L-Cysteate => Taurine. L-Cysteate <=> Taurine + CO2 (R01682, EC 4.1.1.15). Catalysed by glutamate decarboxylase: FAZ95_22690.
  Sulfoacetaldehyde => Acetyl phosphate + Sulfite. Sulfoacetaldehyde + Orthophosphate <=> Acetyl phosphate + Sulfite (R05651, EC 2.3.3.15). Catalysed by sulfoacetaldehyde acetyltransferase: xsc (FAZ95_11745).
  L-Glutamate => 2-Oxoglutarate. L-Glutamate + NAD+ + H2O <=> 2-Oxoglutarate + Ammonia + NADH + H+ (R00243, EC 1.4.1.2). Catalysed by glutamate dehydrogenase: FAZ95_33995.
  3-Sulfino-L-alanine => Hypotaurine. 3-Sulfino-L-alanine <=> Hypotaurine + CO2 (R02466, EC 4.1.1.15). Catalysed by glutamate decarboxylase: FAZ95_22690.

## Modules complete in this genome
  Phosphate acetyltransferase-acetate kinase pathway, acetyl-CoA => acetate (M00579)
